Oxidative Phosphorylation in Carnobacterium viridans MPL 11
Subsystem of EMBL GEMs Carnobacterium viridans MPL 11, a genome-scale metabolic model of Carnobacterium viridans MPL 11. It holds 13 reactions and 12 genes.
The model file names no subsystems; reactions are grouped by the subsystem or pathway that their identifiers have in BiGG, VMH, KEGG or MetaCyc, so a group may be only a fragment of its pathway.

1. Calcium transport via ABC system, EC 3.6.3.8
   ATP [cytosol] + H2O [cytosol] + Calcium [extracellular space] -> ADP [cytosol] + Calcium [cytosol] + H+ [cytosol] + Phosphate [cytosol]
   Genes: WP_089977787.1

2. Cytochrome oxidase bd (ubiquinol-8: 2 protons) (periplasm)
   2 H+ [cytosol] + 0.5 O2 [cytosol] + Ubiquinol-8 [cytosol] -> H2O [cytosol] + Ubiquinone-8 [cytosol] + 2 H+ [periplasm]

3. Glycerol-3-phosphate dehydrogenase (ubiquinone-8)
   Glycerol 3-phosphate + Ubiquinone-8 -> Dihydroxyacetone phosphate + Ubiquinol-8  (cytosol)
   Genes: WP_089975523.1

4. Glycerol-3-phosphate dehydrogenase (demethylmenaquinone-8), EC 1.1.99.5
   2-Demethylmenaquinone 8 + Glycerol 3-phosphate -> 2-Demethylmenaquinol 8 + Dihydroxyacetone phosphate  (cytosol)
   Genes: WP_089975523.1

5. NADPH Quinone Reductase (Ubiquinone-8)
   H+ + NADPH + Ubiquinone-8 -> NADP+ + Ubiquinol-8  (cytosol)
   Genes: WP_089977977.1 or WP_089978174.1

6. NAD transhydrogenase, EC 1.6.1.3
   NAD+ + NADPH -> NADH + NADP+  (cytosol)
   Genes: WP_089975863.1

7. Pyruvate oxidase
   H2O + Pyruvate + Ubiquinone-8 -> Acetate + CO2 + Ubiquinol-8  (cytosol)
   Genes: WP_035022376.1

8. QRr
   H+ + NADPH + Ubiquinone -> NADP+ + Ubiquinol  (cytosol)
   Genes: WP_089977706.1

9. Thioredoxin reductase (NADPH), EC 1.8.1.9
   H+ + NADPH + Oxidized thioredoxin -> NADP+ + Reduced thioredoxin  (cytosol)
   Genes: WP_035020397.1 or WP_035022014.1 or WP_089977515.1 or WP_089977849.1 or WP_089978079.1

10. Glycerol-3-phosphate dehydrogenase (menaquinone-8)
   Glycerol 3-phosphate + Menaquinone 8 -> Dihydroxyacetone phosphate + Menaquinol 8  (cytosol)
   Genes: WP_089975523.1

11. Thiosulfate Dehydrogenase menaquinone 8  periplasm
   Menaquinol 8 [cytosol] + 2 H+ [periplasm] + Thiosulfate [periplasm] -> 2 H+ [cytosol] + Menaquinone 8 [cytosol] + Hydrogen sulfide [periplasm] + Sulfite [periplasm]

12. NADPH Quinone Reductase (Menaquinone-8)
   H+ + Menaquinone 8 + NADPH -> Menaquinol 8 + NADP+  (cytosol)
   Genes: WP_089977977.1

13. Trithionate Reductase
   Menaquinol 8 [cytosol] + Trithionate [periplasm] -> 4 H+ [cytosol] + Menaquinone 8 [cytosol] + Sulfite [periplasm] + Thiosulfate [periplasm]

Genes: WP_089977787.1, WP_089975523.1, WP_089977977.1, WP_089978174.1, WP_089975863.1, WP_035022376.1, WP_089977706.1, WP_035020397.1, WP_035022014.1, WP_089977515.1, WP_089977849.1, WP_089978079.1